Membrane Lipid Metabolism in Microbulbifer variabilis ATCC 700307
Subsystem of EMBL GEMs Microbulbifer variabilis ATCC 700307, a genome-scale metabolic model of Microbulbifer variabilis ATCC 700307. It holds 51 reactions and 28 genes.
The model file names no subsystems; reactions are grouped by the subsystem or pathway that their identifiers have in BiGG, VMH, KEGG or MetaCyc, so a group may be only a fragment of its pathway.

reaction | equation | compartment | EC | gene rule | PMID
ACOAD1f: Acyl-CoA dehydrogenase (butanoyl-CoA) | Butanoyl-CoA + Flavin adenine dinucleotide oxidized <=> Crotonoyl-CoA + Flavin adenine dinucleotide reduced | cytosol | 1.3.99.3 | G367_RS0116385 [WP_020414241_1] or G367_RS0119240 [WP_020414789_1] or G367_RS0119950 [WP_020414929_1] or G367_RS0119955 [WP_020414930_1] or G367_RS0120340 [WP_020415007_1] or G367_RS0120810 [WP_020415101_1] or WP_020415234.1 | -
ECOAH1: 3-hydroxyacyl-CoA dehydratase (3-hydroxybutanoyl-CoA) | (S)-3-Hydroxybutanoyl-CoA <=> Crotonoyl-CoA + H2O | cytosol | 4.2.1.55 | G367_RS0104360 [WP_020411885_1] or fadB [WP_020414820_1] or G367_RS0119925 [WP_020414924_1] or G367_RS0121965 [WP_020415327_1] | -
ACOAD2f: Acyl-CoA dehydrogenase (hexanoyl-CoA) | Flavin adenine dinucleotide oxidized + Hexanoyl-CoA (n-C6:0CoA) <=> Flavin adenine dinucleotide reduced + Trans-Hex-2-enoyl-CoA | cytosol | 1.3.99.3 | G367_RS0116385 [WP_020414241_1] or G367_RS0119240 [WP_020414789_1] or G367_RS0119950 [WP_020414929_1] or G367_RS0119955 [WP_020414930_1] or G367_RS0120340 [WP_020415007_1] or G367_RS0120810 [WP_020415101_1] or WP_020415234.1 | -
ECOAH2: 3-hydroxyacyl-CoA dehydratase (3-hydroxyhexanoyl-CoA) | (S)-3-Hydroxyhexanoyl-CoA <=> H2O + Trans-Hex-2-enoyl-CoA | cytosol | 4.2.1.74 | G367_RS0104360 [WP_020411885_1] or fadB [WP_020414820_1] or G367_RS0119925 [WP_020414924_1] or G367_RS0121965 [WP_020415327_1] | -
ACOAD3f: Acyl-CoA dehydrogenase (octanoyl-CoA) | Flavin adenine dinucleotide oxidized + Octanoyl-CoA (n-C8:0CoA) <=> Flavin adenine dinucleotide reduced + Trans-Oct-2-enoyl-CoA | cytosol | 1.3.99.3 | G367_RS0116385 [WP_020414241_1] or G367_RS0119240 [WP_020414789_1] or G367_RS0119950 [WP_020414929_1] or G367_RS0119955 [WP_020414930_1] or G367_RS0120340 [WP_020415007_1] or G367_RS0120810 [WP_020415101_1] or WP_020415234.1 | -
ECOAH3: 3-hydroxyacyl-CoA dehydratase (3-hydroxyoctanoyl-CoA) | (S)-3-Hydroxyoctanoyl-CoA <=> H2O + Trans-Oct-2-enoyl-CoA | cytosol | 4.2.1.74 | G367_RS0104360 [WP_020411885_1] or fadB [WP_020414820_1] or G367_RS0119925 [WP_020414924_1] or G367_RS0121965 [WP_020415327_1] | -
ACOAD5f: Acyl-CoA dehydrogenase (dodecanoyl-CoA) | Dodecanoyl-CoA (n-C12:0CoA) + Flavin adenine dinucleotide oxidized => Trans-Dodec-2-enoyl-CoA + Flavin adenine dinucleotide reduced | cytosol | 1.3.99.3 | G367_RS0116385 [WP_020414241_1] or G367_RS0119240 [WP_020414789_1] or G367_RS0119950 [WP_020414929_1] or G367_RS0119955 [WP_020414930_1] or G367_RS0120340 [WP_020415007_1] or G367_RS0120810 [WP_020415101_1] or WP_020415234.1 | -
ECOAH5: 3-hydroxyacyl-CoA dehydratase (3-hydroxydodecanoyl-CoA) | (S)-3-Hydroxydodecanoyl-CoA <=> Trans-Dodec-2-enoyl-CoA + H2O | cytosol | 4.2.1.74 | G367_RS0104360 [WP_020411885_1] or fadB [WP_020414820_1] or G367_RS0119925 [WP_020414924_1] or G367_RS0121965 [WP_020415327_1] | -
ACOAD6f: Acyl-CoA dehydrogenase (tetradecanoyl-CoA) | Flavin adenine dinucleotide oxidized + Tetradecanoyl-CoA (n-C14:0CoA) <=> Flavin adenine dinucleotide reduced + Trans-Tetradec-2-enoyl-CoA | cytosol | 1.3.99.3 | G367_RS0116385 [WP_020414241_1] or G367_RS0119240 [WP_020414789_1] or G367_RS0119950 [WP_020414929_1] or G367_RS0119955 [WP_020414930_1] or G367_RS0120340 [WP_020415007_1] or G367_RS0120810 [WP_020415101_1] or WP_020415234.1 | -
CTECOAI6: 3-cis-2-trans-enoyl-CoA isomerase | Tetradecenoyl-CoA (n-C14:1CoA) <=> Trans-Tetradec-2-enoyl-CoA | cytosol | 5.3.3.8 | G367_RS0104360 [WP_020411885_1] or G367_RS0113395 [WP_020413648_1] or fadB [WP_020414820_1] or G367_RS0121965 [WP_020415327_1] | -
ECOAH6: 3-hydroxyacyl-CoA dehydratase (3-hydroxytetradecanoyl-CoA) | (S)-3-Hydroxytetradecanoyl-CoA <=> H2O + Trans-Tetradec-2-enoyl-CoA | cytosol | 4.2.1.74 | G367_RS0104360 [WP_020411885_1] or fadB [WP_020414820_1] or G367_RS0119925 [WP_020414924_1] or G367_RS0121965 [WP_020415327_1] | -
ACOAD8f: Acyl-CoA dehydrogenase (octadecanoyl-CoA) | Flavin adenine dinucleotide oxidized + Stearoyl-CoA (n-C18:0CoA) <=> Flavin adenine dinucleotide reduced + Trans-Octadec-2-enoyl-CoA | cytosol | - | G367_RS0116385 [WP_020414241_1] or G367_RS0119240 [WP_020414789_1] or G367_RS0119950 [WP_020414929_1] or G367_RS0119955 [WP_020414930_1] or G367_RS0120340 [WP_020415007_1] or G367_RS0120810 [WP_020415101_1] or WP_020415234.1 | -
CTECOAI8: 3-cis-2-trans-enoyl-CoA isomerase | Octadecenoyl-CoA (n-C18:1CoA) <=> Trans-Octadec-2-enoyl-CoA | cytosol | 5.3.3.8 | G367_RS0104360 [WP_020411885_1] or G367_RS0113395 [WP_020413648_1] or fadB [WP_020414820_1] or G367_RS0121965 [WP_020415327_1] | -
ECOAH8: 3-hydroxyacyl-CoA dehydratase (3-hydroxyoctadecanoyl-CoA) | (S)-3-Hydroxyoctadecanoyl-CoA <=> H2O + Trans-Octadec-2-enoyl-CoA | cytosol | 4.2.1.134 | G367_RS0104360 [WP_020411885_1] or fadB [WP_020414820_1] or G367_RS0119925 [WP_020414924_1] or G367_RS0121965 [WP_020415327_1] | -
CTECOAI7: 3-cis-2-trans-enoyl-CoA isomerase | Hexadecenoyl-CoA (n-C16:1CoA) <=> Trans-Hexadec-2-enoyl-CoA | cytosol | 5.3.3.8 | G367_RS0104360 [WP_020411885_1] or G367_RS0113395 [WP_020413648_1] or fadB [WP_020414820_1] or G367_RS0121965 [WP_020415327_1] | -
ACOAD7f: Acyl-CoA dehydrogenase (hexadecanoyl-CoA) | Flavin adenine dinucleotide oxidized + Palmitoyl-CoA (n-C16:0CoA) <=> Flavin adenine dinucleotide reduced + Trans-Hexadec-2-enoyl-CoA | cytosol | 1.3.99.3 | G367_RS0116385 [WP_020414241_1] or G367_RS0119240 [WP_020414789_1] or G367_RS0119950 [WP_020414929_1] or G367_RS0119955 [WP_020414930_1] or G367_RS0120340 [WP_020415007_1] or G367_RS0120810 [WP_020415101_1] or WP_020415234.1 | -
ECOAH7: 3-hydroxyacyl-CoA dehydratase (3-hydroxyhexadecanoyl-CoA) | (S)-3-Hydroxyhexadecanoyl-CoA <=> H2O + Trans-Hexadec-2-enoyl-CoA | cytosol | 4.2.1.74 | G367_RS0104360 [WP_020411885_1] or fadB [WP_020414820_1] or G367_RS0119925 [WP_020414924_1] or G367_RS0121965 [WP_020415327_1] | -
ACACT1r: Acetyl-CoA C-acetyltransferase | 2 Acetyl-CoA <=> Acetoacetyl-CoA + Coenzyme A | cytosol | 2.3.1.9 | G367_RS0119930 [WP_020414925_1] or G367_RS0122340 [WP_026305332_1] or WP_051089522.1 | -
HACD1: 3-hydroxyacyl-CoA dehydrogenase (acetoacetyl-CoA) | Acetoacetyl-CoA + H+ + Nicotinamide adenine dinucleotide - reduced <=> (S)-3-Hydroxybutanoyl-CoA + Nicotinamide adenine dinucleotide | cytosol | 1.1.1.35 | fadB [WP_020414820_1] or G367_RS0119925 [WP_020414924_1] | -
HACD1i: 3-hydroxyacyl-CoA dehydrogenase (acetoacetyl-CoA) | (S)-3-Hydroxybutanoyl-CoA + Nicotinamide adenine dinucleotide => Acetoacetyl-CoA + H+ + Nicotinamide adenine dinucleotide - reduced | cytosol | 1.1.1.35 | G367_RS0113395 [WP_020413648_1] or fadB [WP_020414820_1] or G367_RS0119925 [WP_020414924_1] | -
KAT1: 3-ketoacyl-CoA thiolase | Acetoacetyl-CoA + Coenzyme A => 2 Acetyl-CoA | cytosol | 2.3.1.9 | fadA [WP_020414821_1] or G367_RS0108065 [WP_026305002_1] | -
ACACT2r: Acetyl-CoA C-acyltransferase (butanoyl-CoA) (r) | Acetyl-CoA + Butanoyl-CoA <=> 3-Oxohexanoyl-CoA + Coenzyme A | cytosol | 2.3.1.9 | WP_051089522.1 | -
HACD2: 3-hydroxyacyl-CoA dehydrogenase (3-oxohexanoyl-CoA) | 3-Oxohexanoyl-CoA + H+ + Nicotinamide adenine dinucleotide - reduced <=> (S)-3-Hydroxyhexanoyl-CoA + Nicotinamide adenine dinucleotide | cytosol | 1.1.1.35 | fadB [WP_020414820_1] or G367_RS0119925 [WP_020414924_1] | -
HACD2i: 3-hydroxyacyl-CoA dehydrogenase (3-oxohexanoyl-CoA) | (S)-3-Hydroxyhexanoyl-CoA + Nicotinamide adenine dinucleotide => 3-Oxohexanoyl-CoA + H+ + Nicotinamide adenine dinucleotide - reduced | cytosol | 1.1.1.35 | G367_RS0113395 [WP_020413648_1] or fadB [WP_020414820_1] or G367_RS0119925 [WP_020414924_1] | -
ACACT3r: Acetyl-CoA C-acyltransferase (hexanoyl-CoA) (r) | Acetyl-CoA + Hexanoyl-CoA (n-C6:0CoA) <=> 3-Oxooctanoyl-CoA + Coenzyme A | cytosol | 2.3.1.9 | WP_051089522.1 | -
HACD3: 3-hydroxyacyl-CoA dehydrogenase (3-oxooctanoyl-CoA) | 3-Oxooctanoyl-CoA + H+ + Nicotinamide adenine dinucleotide - reduced <=> (S)-3-Hydroxyoctanoyl-CoA + Nicotinamide adenine dinucleotide | cytosol | 1.1.1.35 | fadB [WP_020414820_1] or G367_RS0119925 [WP_020414924_1] | -
HACD3i: 3-hydroxyacyl-CoA dehydrogenase (3-oxooctanoyl-CoA) | (S)-3-Hydroxyoctanoyl-CoA + Nicotinamide adenine dinucleotide => 3-Oxooctanoyl-CoA + H+ + Nicotinamide adenine dinucleotide - reduced | cytosol | 1.1.1.35 | G367_RS0113395 [WP_020413648_1] or fadB [WP_020414820_1] or G367_RS0119925 [WP_020414924_1] | -
ACACT4r: Acetyl-CoA C-acyltransferase (octanoyl-CoA) (r) | Acetyl-CoA + Octanoyl-CoA (n-C8:0CoA) <=> 3-Oxodecanoyl-CoA + Coenzyme A | cytosol | 2.3.1.9 | WP_051089522.1 | -
HACD4: 3-hydroxyacyl-CoA dehydrogenase (3-oxodecanoyl-CoA) | 3-Oxodecanoyl-CoA + H+ + Nicotinamide adenine dinucleotide - reduced <=> (S)-3-Hydroxydecanoyl-CoA + Nicotinamide adenine dinucleotide | cytosol | 1.1.1.35 | fadB [WP_020414820_1] or G367_RS0119925 [WP_020414924_1] | -
ECOAH4: 3-hydroxyacyl-CoA dehydratase (3-hydroxydecanoyl-CoA) | (S)-3-Hydroxydecanoyl-CoA <=> Trans-Dec-2-enoyl-CoA + H2O | cytosol | 4.2.1.74 | G367_RS0104360 [WP_020411885_1] or fadB [WP_020414820_1] or G367_RS0119925 [WP_020414924_1] or G367_RS0121965 [WP_020415327_1] | -
ACOAD4f: Acyl-CoA dehydrogenase (decanoyl-CoA) | Decanoyl-CoA (n-C10:0CoA) + Flavin adenine dinucleotide oxidized <=> Trans-Dec-2-enoyl-CoA + Flavin adenine dinucleotide reduced | cytosol | 1.3.99.3 | G367_RS0116385 [WP_020414241_1] or G367_RS0119240 [WP_020414789_1] or G367_RS0119950 [WP_020414929_1] or G367_RS0119955 [WP_020414930_1] or G367_RS0120340 [WP_020415007_1] or G367_RS0120810 [WP_020415101_1] or WP_020415234.1 | -
HACD4i: 3-hydroxyacyl-CoA dehydrogenase (3-oxodecanoyl-CoA) | (S)-3-Hydroxydecanoyl-CoA + Nicotinamide adenine dinucleotide => 3-Oxodecanoyl-CoA + H+ + Nicotinamide adenine dinucleotide - reduced | cytosol | 1.1.1.35 | G367_RS0113395 [WP_020413648_1] or fadB [WP_020414820_1] or G367_RS0119925 [WP_020414924_1] | -
ACACT6r: Acetyl-CoA C-acyltransferase (dodecanoyl-CoA) (r) | Acetyl-CoA + Dodecanoyl-CoA (n-C12:0CoA) <=> 3-Oxotetradecanoyl-CoA + Coenzyme A | cytosol | 2.3.1.9 | WP_051089522.1 | -
HACD6: 3-hydroxyacyl-CoA dehydrogenase (3-oxotetradecanoyl-CoA) | 3-Oxotetradecanoyl-CoA + H+ + Nicotinamide adenine dinucleotide - reduced <=> (S)-3-Hydroxytetradecanoyl-CoA + Nicotinamide adenine dinucleotide | cytosol | 1.1.1.35 | fadB [WP_020414820_1] or G367_RS0119925 [WP_020414924_1] | -
HACD6i: 3-hydroxyacyl-CoA dehydrogenase (3-oxotetradecanoyl-CoA) | (S)-3-Hydroxytetradecanoyl-CoA + Nicotinamide adenine dinucleotide => 3-Oxotetradecanoyl-CoA + H+ + Nicotinamide adenine dinucleotide - reduced | cytosol | 1.1.1.35 | G367_RS0113395 [WP_020413648_1] or fadB [WP_020414820_1] or G367_RS0119925 [WP_020414924_1] | -
ACACT7r: Acetyl-CoA C-acyltransferase (tetradecanoyl-CoA) (r) | Acetyl-CoA + Tetradecanoyl-CoA (n-C14:0CoA) <=> 3-Oxohexadecanoyl-CoA + Coenzyme A | cytosol | 2.3.1.9 | WP_051089522.1 | -
HACD7: 3-hydroxyacyl-CoA dehydrogenase (3-oxohexadecanoyl-CoA) | 3-Oxohexadecanoyl-CoA + H+ + Nicotinamide adenine dinucleotide - reduced <=> (S)-3-Hydroxyhexadecanoyl-CoA + Nicotinamide adenine dinucleotide | cytosol | 1.1.1.35 | fadB [WP_020414820_1] or G367_RS0119925 [WP_020414924_1] | -
HACD7i: 3-hydroxyacyl-CoA dehydrogenase (3-oxohexadecanoyl-CoA) | (S)-3-Hydroxyhexadecanoyl-CoA + Nicotinamide adenine dinucleotide => 3-Oxohexadecanoyl-CoA + H+ + Nicotinamide adenine dinucleotide - reduced | cytosol | 1.1.1.35 | G367_RS0113395 [WP_020413648_1] or fadB [WP_020414820_1] or G367_RS0119925 [WP_020414924_1] | -
ACACT8r: Acetyl-CoA acyltransferase (hexadecanoyl-CoA), (r) | 3-Oxooctadecanoyl-CoA + Coenzyme A <=> Acetyl-CoA + Palmitoyl-CoA (n-C16:0CoA) | cytosol | - | WP_051089522.1 | -
ACCOAC: Acetyl-CoA carboxylase | Acetyl-CoA + ATP + Bicarbonate => ADP + H+ + Malonyl-CoA + Phosphate | cytosol | 6.4.1.2 | accB [WP_020411490_1] and accC [WP_020411491_1] and G367_RS0103540 [WP_020411720_1] and accD [WP_020411766_1] | -
MCOATA: Malonyl-CoA-ACP transacylase | Acyl carrier protein + Malonyl-CoA <=> Coenzyme A + Malonyl-[acyl-carrier protein] | cytosol | 2.3.1.86 | fabD [WP_020415203_1] or (fabD [WP_020415203_1] and acpP [WP_020415205_1]) | -
KAS14: Beta-ketoacyl-ACP synthase | Acetyl-ACP + H+ + Malonyl-[acyl-carrier protein] => Acyl carrier protein + Acetoacetyl-ACP + CO2 | cytosol | 2.3.1.86 | fabB [WP_020411422_1] or G367_RS0102785 [WP_020411571_1] or G367_RS0119385 [WP_020414818_1] or fabF [WP_083922843_1] | -
ACOATA: Acetyl-CoA ACP transacylase | Acyl carrier protein + Acetyl-CoA <=> Acetyl-ACP + Coenzyme A | cytosol | 2.3.1.86 | fabB [WP_020411422_1] or G367_RS0102785 [WP_020411571_1] or G367_RS0119385 [WP_020414818_1] or (G367_RS0102785 [WP_020411571_1] and acpP [WP_020415205_1]) | -
KAS15: Beta-ketoacyl-ACP synthase (2) | Acetyl-CoA + H+ + Malonyl-[acyl-carrier protein] => Acetoacetyl-ACP + CO2 + Coenzyme A | cytosol | 2.3.1.180 | G367_RS0102785 [WP_020411571_1] | -
KAS16: 3-hydroxy-myristoyl-ACP synthesis | Dodecanoyl-ACP (n-C12:0ACP) + 2 H+ + Malonyl-[acyl-carrier protein] + Nicotinamide adenine dinucleotide phosphate - reduced => (R)-3-Hydroxytetradecanoyl-[acyl-carrier protein] + Acyl carrier protein + CO2 + Nicotinamide adenine dinucleotide phosphate | cytosol | - | (fabB [WP_020411422_1] and G367_RS0120925 [WP_020415123_1]) or (G367_RS0120925 [WP_020415123_1] and fabF [WP_083922843_1]) | -
MACPD: Malonyl-ACP decarboxylase | H+ + Malonyl-[acyl-carrier protein] => Acetyl-ACP + CO2 | cytosol | 4.1.1.87 | fabB [WP_020411422_1] or G367_RS0102785 [WP_020411571_1] | -
ACACT5r: Acetyl-CoA C-acyltransferase (decanoyl-CoA) (r) | 3-Oxododecanoyl-CoA + Coenzyme A => Acetyl-CoA + Decanoyl-CoA (n-C10:0CoA) | cytosol | 2.3.1.9 | WP_051089522.1 | -
HACD5: 3-hydroxyacyl-CoA dehydrogenase (3-oxododecanoyl-CoA) | 3-Oxododecanoyl-CoA + H+ + Nicotinamide adenine dinucleotide - reduced <=> (S)-3-Hydroxydodecanoyl-CoA + Nicotinamide adenine dinucleotide | cytosol | 1.1.1.35 | fadB [WP_020414820_1] or G367_RS0119925 [WP_020414924_1] | -
HACD5i: 3-hydroxyacyl-CoA dehydrogenase (3-oxododecanoyl-CoA) | (S)-3-Hydroxydodecanoyl-CoA + Nicotinamide adenine dinucleotide => 3-Oxododecanoyl-CoA + H+ + Nicotinamide adenine dinucleotide - reduced | cytosol | 1.1.1.35 | G367_RS0113395 [WP_020413648_1] or fadB [WP_020414820_1] or G367_RS0119925 [WP_020414924_1] | -
HACD8: 3-hydroxyacyl-CoA dehydrogenase (3-oxooctadecanoyl-CoA), peroxisomal | 3-Oxooctadecanoyl-CoA + H+ + Nicotinamide adenine dinucleotide - reduced <=> (S)-3-Hydroxyoctadecanoyl-CoA + Nicotinamide adenine dinucleotide | cytosol | 1.1.1.35 | fadB [WP_020414820_1] or G367_RS0119925 [WP_020414924_1] | -
HACD8i: 3-hydroxyacyl-CoA dehydrogenase (3-oxooctadecanoyl-CoA) | (S)-3-Hydroxyoctadecanoyl-CoA + Nicotinamide adenine dinucleotide => 3-Oxooctadecanoyl-CoA + H+ + Nicotinamide adenine dinucleotide - reduced | cytosol | 1.1.1.35 | G367_RS0113395 [WP_020413648_1] or fadB [WP_020414820_1] or G367_RS0119925 [WP_020414924_1] | -

Genes: G367_RS0119930, G367_RS0122340, WP_051089522.1, accB, accC, G367_RS0103540, accD, G367_RS0116385, G367_RS0119240, G367_RS0119950, G367_RS0119955, G367_RS0120340, G367_RS0120810, WP_020415234.1, fabB, G367_RS0102785, G367_RS0119385, acpP, G367_RS0104360, G367_RS0113395, fadB, G367_RS0121965, G367_RS0119925, fabF, G367_RS0120925, fadA, G367_RS0108065, fabD